Protein biosynthesis > translation initiation > Pre-Initiation Complex (PIC) module > eIF2 Met-tRNA binding factor activity > eIF2 Met-tRNA binding factor complex > eIF2-alpha component activity > regulatory kinase (GCN2)
Solanum lycopersicum, MapMan bin assignment (MapMan store resource 539)

Identifier: 17.3.1.2.1.1.2
Parent bin: Protein biosynthesis > translation initiation > Pre-Initiation Complex (PIC) module > eIF2 Met-tRNA binding factor activity > eIF2 Met-tRNA binding factor complex > eIF2-alpha component activity

Genes assigned to this bin (1):
- Solyc11g044960
